Organism: Halcyon senegalensis. Proteins placed by automatic annotation (unreviewed entries).

Sub-pathway: protein N(6)-(lipoyl)lysine from lipoate
Step 2 of 2: lipoyl amidotransferase (EC 2.3.1.200). Genes: Lipt1 (HALSEN_R03435, A0A851YR44)
  N(6)-[(R)-lipoyl]-L-lysyl-[glycine-cleavage complex H protein] + L-lysyl-[lipoyl-carrier protein] = L-lysyl-[glycine-cleavage complex H protein] + N(6)-[(R)-lipoyl]-L-lysyl-[lipoyl-carrier protein] [RHEA:16413]
  (R)-lipoyl-5'-AMP + L-lysyl-[lipoyl-carrier protein] = N(6)-[(R)-lipoyl]-L-lysyl-[lipoyl-carrier protein] + AMP + 2 H(+) [RHEA:20473]

Pathway: protein lipoylation via exogenous pathway (protein modification) in Halcyon senegalensis.
